Gut microbiome atlas model msp_0191: Phosphonate and phosphinate metabolism
Organism: unclassified Butyricimonas (metagenomic species pangenome msp_0191)
4 reactions.
The model file names no subsystems; reactions are grouped by the subsystem or pathway that their identifiers have in BiGG, VMH, KEGG or MetaCyc, so a group may be only a fragment of its pathway.

1. Phosphoenolpyruvate 2,3-phosphonomutase (rxn00462), EC 5.4.2.9
   Phosphoenolpyruvate → H+ + 3-Phosphonopyruvate  (cytosol)

2. CTP:choline-phosphate cytidylyltransferase (rxn01885), EC 2.7.7.15
   CTP + H+ + 2-Trimethylaminoethylphosphonate ⇌ PPi + CMP-2-trimethylaminoethylphosphonate  (cytosol)

3. (2-Aminoethyl)phosphonate:pyruvate aminotransferase (rxn02900), EC 2.6.1.37
   Pyruvate + Ciliatine ⇌ L-Alanine + Phosphonoacetaldehyde  (cytosol)

4. acetyl-CoA:demethylphosphinothricin N-acetyltransferase (rxn14043), EC 2.3.1.-, 2.3.1.183
   Acetyl-CoA + Demethylphosphinothricin ⇌ CoA + N-Adpt  (cytosol)